Lipid metabolism > fatty acid biosynthesis > mitochondrial fatty acid synthase (mtFAS) system
Arabidopsis thaliana, MapMan bin assignment (PLAZA 5.0)

Identifier: 5.1.5
Parent bin: Lipid metabolism > fatty acid biosynthesis
Child terms with annotated genes: Lipid metabolism > fatty acid biosynthesis > mitochondrial fatty acid synthase (mtFAS) system > acyl carrier protein (mtACP) (3); Lipid metabolism > fatty acid biosynthesis > mitochondrial fatty acid synthase (mtFAS) system > phosphopantetheinyl transferase (mtPPT) (2); Lipid metabolism > fatty acid biosynthesis > mitochondrial fatty acid synthase (mtFAS) system > malonyl-CoA synthetase (mtMCS) (1); Lipid metabolism > fatty acid biosynthesis > mitochondrial fatty acid synthase (mtFAS) system > malonyl-CoA:ACP transacylase (MCAT) (1); Lipid metabolism > fatty acid biosynthesis > mitochondrial fatty acid synthase (mtFAS) system > ketoacyl-ACP synthase (mtKAS) (1); Lipid metabolism > fatty acid biosynthesis > mitochondrial fatty acid synthase (mtFAS) system > hydroxyacyl-ACP dehydratase (mtHD) (1); Lipid metabolism > fatty acid biosynthesis > mitochondrial fatty acid synthase (mtFAS) system > enoyl-ACP reductase (mtER) (1)

Lipid metabolism > fatty acid biosynthesis > mitochondrial fatty acid synthase (mtFAS) system > acyl carrier protein (mtACP) (3):
mtACP3, mtACP2, MTACP-1

Lipid metabolism > fatty acid biosynthesis > mitochondrial fatty acid synthase (mtFAS) system > phosphopantetheinyl transferase (mtPPT) (2):
- AT2G02765 (L-aminoadipate-semialdehyde dehydrogenase-phosphopantetheinyl transferase)
- AT3G11470 (4'-phosphopantetheinyl transferase superfamily)

Lipid metabolism > fatty acid biosynthesis > mitochondrial fatty acid synthase (mtFAS) system > malonyl-CoA synthetase (mtMCS) (1):
AAE13

Lipid metabolism > fatty acid biosynthesis > mitochondrial fatty acid synthase (mtFAS) system > malonyl-CoA:ACP transacylase (MCAT) (1):
EMB3147

Lipid metabolism > fatty acid biosynthesis > mitochondrial fatty acid synthase (mtFAS) system > ketoacyl-ACP synthase (mtKAS) (1):
- AT2G04540 (Beta-ketoacyl synthase)

Lipid metabolism > fatty acid biosynthesis > mitochondrial fatty acid synthase (mtFAS) system > hydroxyacyl-ACP dehydratase (mtHD) (1):
- AT5G60335 (hydroxyacyl-thioester dehydratase type-like protein)

Lipid metabolism > fatty acid biosynthesis > mitochondrial fatty acid synthase (mtFAS) system > enoyl-ACP reductase (mtER) (1):
- AT3G45770 (Polyketide synthase, enoylreductase family protein)
